Organism: Siphonobacter aquaeclarae. Proteins placed by automatic annotation (unreviewed entries).

Sub-pathway: (R)-pantoate from 3-methyl-2-oxobutanoate
Step 1 of 2: 3-methyl-2-oxobutanoate hydroxymethyltransferase (EC 2.1.2.11). Genes: panB (SAMN04488090_4062, A0A1G9VDV1)
  (6R)-5,10-methylene-5,6,7,8-tetrahydrofolate + 3-methyl-2-oxobutanoate + H2O = 2-dehydropantoate + (6S)-5,6,7,8-tetrahydrofolate [RHEA:11824]

Sub-pathway: beta-alanine from L-aspartate
Step 1 of 1: aspartate 1-decarboxylase (EC 4.1.1.11). Genes: panD (SAMN04488090_2253, A0A1G9PPG5)
  L-aspartate + H(+) = beta-alanine + CO2 [RHEA:19497]

Sub-pathway: (R)-pantothenate from (R)-pantoate and beta-alanine
Step 1 of 1: pantoate--beta-alanine ligase (AMP-forming) (EC 6.3.2.1). Genes: panC (SAMN04488090_2242, A0A1G9PNH6)
  (R)-pantoate + beta-alanine + ATP = (R)-pantothenate + AMP + diphosphate + H(+) [RHEA:10912]

Pathway: (R)-pantothenate biosynthesis (cofactor biosynthesis) in Siphonobacter aquaeclarae.
